Pathway: Regulation of actin cytoskeleton - Phasianus colchicus (Ring-necked pheasant)
KEGG pathway pcoc04810
Organism: Phasianus colchicus (Ring-necked pheasant) (Eukaryotes > Animals > Birds > Galliformes)
Genes are placed on KEGG's reference pathway by orthology. The organism may not use every step.
Class: Cellular Processes > Cell motility

## Interactions and regulation (reference wiring, genes placed by orthology)
  Key: -> activation, -| inhibition, => induced expression, =| repressed expression, --- binding, -+- dissociation, ..> indirect effect, -/- lost interaction, ... state change.
  1-Acyl-sn-glycerol 3-phosphate -> LPAR1 group (LPAR1, LPAR2, LPAR4, LPAR5, 116227856 [LPAR1])
  LPAR1 group -> GNA12/GNA13
  GNA12/GNA13 -> ARHGEF12
  ARHGEF12 -> RHOA
  RHOA -> ROCK1/ROCK2; DIAPH2
  RHOA -| RAC1/RAC2/RAC3
  RAC1/RAC2/RAC3 -> IQGAP1/IQGAP2/116238451 [IQGAP2_3]; BAIAP2; PAK1 group (PAK1, PAK2, PAK3, PAK4, PAK5, PAK6)
  RAC1/RAC2/RAC3 -| the complex of ABI2 + NCKAP1/NCKAP1L + CYFIP1/CYFIP2
  PAK1 group phosphorylates ARHGEF6/ARHGEF7 and LIMK1/LIMK2
  PAK1 group -| MYLK group (MYLK, MYLK2, MYLK3, 116233855 [MYLK]) (phosphorylation)
  ARHGEF6/ARHGEF7 -> GIT1; RAC1/RAC2/RAC3
  ARHGEF6/ARHGEF7 -| ARHGEF12
  GIT1 -| PXN
  MYLK group phosphorylates MYL2 group (MYL2, MYL9, MYL10, 116226181 [MYL12], 116226182 [MYL12])
  LIMK1/LIMK2 -| CFL2 (phosphorylation)
  the complex of ABI2 + NCKAP1/NCKAP1L + CYFIP1/CYFIP2 -| the complex of WASF1 + BRK1
  the complex of WASF1 + BRK1 -> ACTR2 group (ACTR2, ACTR3, ACTR3B, ARPC1A, ARPC1B, ARPC2, ARPC3, ARPC4, ARPC5, ARPC5L)
  BAIAP2 -> WASF2
  WASF2 -> ACTR2 group
  ROCK1/ROCK2 -> MYL2 group
  ROCK1/ROCK2 phosphorylates SLC9A1, PIP5K1C group (PIP5K1C, PIP5K1A, PIP5K1B, PIP4K2B, PIP4K2C, PIP4K2A, PIKFYVE) and LIMK1/LIMK2
  ROCK1/ROCK2 -| PPP1CC group (PPP1CC, PPP1CB, PPP1CA, PPP1R12A, PPP1R12B, PPP1R12C) (phosphorylation)
  PIP5K1C group is linked to VCL and ACTN1 via 1-Phosphatidyl-D-myo-inositol 4,5-bisphosphate/1-Phosphatidyl-1D-myo-inositol 3,4-bisphosphate
  SLC9A1 -> EZR/RDX/MSN
  PPP1CC group -| MYL2 group (dephosphorylation)
  DIAPH2 -> PFN4 group (PFN4, PFN3, PFN2, PFN1)
  CXCL12 -> CXCR4
  CXCR4 -> GNA12/GNA13
  F2 -> F2R
  F2R -> GNA12/GNA13
  INS -> INSRR group (INSRR, EGFR, FGFR1, FGFR2, FGFR3, FGFR4, PDGFRA, PDGFRB)
  INSRR group -> SOS1/SOS2
  SOS1/SOS2 -> HRAS group (HRAS, KRAS, NRAS, RRAS2, MRAS)
  HRAS group -> BRAF/RAF1/MOS; PIK3CB group (PIK3CB, PIK3CD, PIK3CA, PIK3R2, PIK3R1, 116234220 [PIK3R1_2_3]); ARHGEF6
  BRAF/RAF1/MOS phosphorylates MAP2K1/MAP2K2
  MAP2K1/MAP2K2 phosphorylates MAPK1
  MAPK1 -| ROCK1/ROCK2 (phosphorylation)
  ARHGEF6 -> RAC1/RAC2/RAC3
  EGF group (EGF, FGF1, FGF2, FGF7, FGF20, FGF3, FGF4, FGF16, FGF5, FGF8, FGF18, FGF22, FGF6, FGF10, FGF9, FGF19, FGF23, PDGFA, PDGFB, PDGFD, PDGFC) -> INSRR group
  FN1 -> ITGA1 group (ITGA1, ITGA2, ITGA2B, ITGA3, ITGA4, ITGA6, ITGA7, ITGA8, ITGA9, ITGA11, ITGAV, ITGB1, ITGB2, ITGB4, ITGB5, ITGB6, ITGB8, 116240934 [ITGAL])
  ITGA1 group -> SRC; the complex of CRK/CRKL + BCAR1 + PTK2
  SRC phosphorylates ARHGAP35
  ARHGAP35 -| RHOA
  the complex of CRK/CRKL + BCAR1 + PTK2 -> DOCK1
  DOCK1 -> RAC1/RAC2/RAC3
  Acetylcholine -> BDKRB1 group (BDKRB1, BDKRB2, CHRM2, CHRM3, CHRM4, CHRM5)
  BDKRB1 group -> GNG12
  GNG12 -> FGD3; PAK1 group
  FGD3 -> CDC42
  CDC42 -> PAK1 group; IQGAP1/IQGAP2/116238451 [IQGAP2_3]; DIAPH3; WASL
  DIAPH3 -> BAIAP2
  BAIAP2 -> ENAH
  WASL -> ACTR2 group
  KNG1 -> BDKRB1 group
  C5 group (C5, C6, C8A, C8B, C8G) -> AKT3/AKT1
  AKT3/AKT1 -> RGCC/116229691 [RGCC] (phosphorylation)
  RGCC/116229691 [RGCC] -> RHOA
  VAV3 group (VAV3, VAV2, VAV1, TIAM1) is linked to PIK3CB group via Phosphatidylinositol-3,4,5-trisphosphate
  VAV3 group -> RAC1/RAC2/RAC3
  APC2/APC -> ARHGEF4/SPATA13
  ARHGEF4/SPATA13 -> RAC1/RAC2/RAC3
  ACTG1/ACTB/116244547 [ACTB_G1] --- ACTR2 group
  CYRIB/CYRIA/116229941 [CYRI] -| RAC1/RAC2/RAC3
  ACTG1/ACTB/116244547 [ACTB_G1] --- CFL2; PFN4 group; TMSB4X
  SSH2/SSH1/SSH3 dephosphorylates CFL2
  MYH10/MYH9/MYH11 --- ACTG1/ACTB/116244547 [ACTB_G1]; MYL2 group
  VCL is linked to PIP5K1C group via 1-Phosphatidyl-D-myo-inositol 4,5-bisphosphate/1-Phosphatidyl-1D-myo-inositol 3,4-bisphosphate
  PIP5K1C group -| SCIN/GSN

## Genes
  116227856: lysophosphatidic acid receptor 1-B-like [K04289]
  LPAR1 (116238581): lysophosphatidic acid receptor 1 [K04289]
  LPAR2 (116239075): lysophosphatidic acid receptor 2 [K04291]
  LPAR4 (116229511): lysophosphatidic acid receptor 4 [K04275]
  LPAR5 (116239972): lysophosphatidic acid receptor 5 [K08390]
  CXCL12 (116238133): stromal cell-derived factor 1 [K10031]
  CXCR4 (116227436): C-X-C chemokine receptor type 4 [K04189]
  F2 (116229164): prothrombin [K01313; EC 3.4.21.5]
  F2R (116239897): proteinase-activated receptor 1 [K03914]
  GNA12 (116237643): guanine nucleotide-binding protein subunit alpha-12 [K04346]
  GNA13 (116232471): guanine nucleotide-binding protein subunit alpha-13 [K04639]
  ARHGEF12 (116233110): rho guanine nucleotide exchange factor 12 isoform X1 [K07532]
  RHOA (116240932): transforming protein RhoA isoform X1 [K04513]
  C5 (116234356): complement C5 [K03994]
  C6 (116236410): complement component C6 [K03995]
  C8A (116236156): complement component C8 alpha chain [K03997]
  C8B (116236169): complement component C8 beta chain [K03998]
  C8G (116234113): complement component C8 gamma chain isoform X1 [K03999]
  AKT3 (116228668): RAC-gamma serine/threonine-protein kinase [K04456; EC 2.7.11.1]
  AKT1 (116228799): RAC-alpha serine/threonine-protein kinase [K04456; EC 2.7.11.1]
  116229691: regulator of cell cycle RGCC-like [K26108]
  RGCC (116244167): regulator of cell cycle RGCC [K26108]
  INS (116242868): insulin [K04526]
  EGF (116231267): pro-epidermal growth factor [K04357]
  FGF1 (116232254): fibroblast growth factor 1 isoform X1 [K18496]
  FGF2 (116231214): fibroblast growth factor 2 [K18497]
  FGF7 (116225320): fibroblast growth factor 7 [K04358]
  FGF20 (116226054): fibroblast growth factor 20 [K04358]
  FGF3 (116229015): fibroblast growth factor 3 [K04358]
  FGF4 (116229088): fibroblast growth factor 4 [K04358]
  FGF16 (116229758): fibroblast growth factor 16 [K04358]
  FGF5 (116231086): fibroblast growth factor 5 isoform X1 [K04358]
  FGF8 (116231713): fibroblast growth factor 8 isoform X1 [K04358]
  FGF18 (116231929): fibroblast growth factor 18 [K04358]
  FGF22 (116235886): fibroblast growth factor 22 [K04358]
  FGF6 (116237216): fibroblast growth factor 6 [K04358]
  FGF10 (116239103): fibroblast growth factor 10 [K04358]
  FGF9 (116244201): fibroblast growth factor 9 [K04358]
  FGF19 (116229014): fibroblast growth factor 19 [K22603]
  FGF23 (116237214): fibroblast growth factor 23 [K22428]
  PDGFA (116237353): platelet-derived growth factor subunit A isoform X1 [K04359]
  PDGFB (116233360): platelet-derived growth factor subunit B [K17386]
  PDGFD (116230620): platelet-derived growth factor D isoform X1 [K05450]
  PDGFC (116243135): platelet-derived growth factor C isoform X1 [K05450]
  INSRR (116237293): insulin receptor-related protein [K05086; EC 2.7.10.1]
  EGFR (116232773): epidermal growth factor receptor isoform X1 [K04361; EC 2.7.10.1]
  FGFR1 (116234528): fibroblast growth factor receptor 1 isoform X1 [K04362; EC 2.7.10.1]
  FGFR2 (116231564): fibroblast growth factor receptor 2 isoform X1 [K05093; EC 2.7.10.1]
  FGFR3 (116225737): fibroblast growth factor receptor 3 [K05094; EC 2.7.10.1]
  FGFR4 (116232075): fibroblast growth factor receptor 4 isoform X1 [K05095; EC 2.7.10.1]
  PDGFRA (116225916): platelet-derived growth factor receptor alpha [K04363; EC 2.7.10.1]
  PDGFRB (116232153): platelet-derived growth factor receptor beta [K05089; EC 2.7.10.1]
  SOS1 (116231242): son of sevenless homolog 1 [K03099]
  SOS2 (116234585): son of sevenless homolog 2 isoform X1 [K03099]
  HRAS (116239023): GTPase HRas [K02833]
  KRAS (116231417): GTPase KRas isoform X1 [K07827]
  NRAS (116237002): GTPase NRas [K07828]
  RRAS2 (116243009): ras-related protein R-Ras2 isoform X1 [K07830]
  MRAS (116227352): ras-related protein M-Ras isoform X1 [K07831]
  ARHGEF6 (116229646): rho guanine nucleotide exchange factor 6 [K05729]
  PIK3CB (116230949): phosphatidylinositol 4,5-bisphosphate 3-kinase catalytic subunit beta isoform [K00922; EC 2.7.1.153]
  PIK3CD (116242673): phosphatidylinositol 4,5-bisphosphate 3-kinase catalytic subunit delta isoform isoform X1 [K00922; EC 2.7.1.153]
  PIK3CA (116243400): phosphatidylinositol 4,5-bisphosphate 3-kinase catalytic subunit alpha isoform [K00922; EC 2.7.1.153]
  116234220: phosphatidylinositol 3-kinase regulatory subunit gamma [K02649]
  PIK3R2 (116235709): phosphatidylinositol 3-kinase regulatory subunit beta isoform X1 [K02649]
  PIK3R1 (116239922): phosphatidylinositol 3-kinase regulatory subunit alpha isoform X1 [K02649]
  VAV3 (116230587): guanine nucleotide exchange factor VAV3 [K05730]
  VAV2 (116234305): guanine nucleotide exchange factor VAV2 isoform X1 [K05730]
  VAV1 (116239215): proto-oncogene vav-like [K05730]
  TIAM1 (116242026): T-lymphoma invasion and metastasis-inducing protein 1 isoform X1 [K05731]
  BRAF (116226814): serine/threonine-protein kinase B-raf isoform X1 [K04365; EC 2.7.11.1]
  RAF1 (116238931): RAF proto-oncogene serine/threonine-protein kinase isoform X1 [K04366; EC 2.7.11.1]
  MOS (116242224): proto-oncogene serine/threonine-protein kinase mos [K04367; EC 2.7.11.1]
  MAP2K1 (116225470): dual specificity mitogen-activated protein kinase kinase 1 [K04368; EC 2.7.12.2]
  MAP2K2 (116235833): dual specificity mitogen-activated protein kinase kinase 2 isoform X1 [K04369; EC 2.7.12.2]
  MAPK1 (116228725): mitogen-activated protein kinase 1 isoform X1 [K04371; EC 2.7.11.24]
  FN1 (116236056): fibronectin isoform X1 [K05717]
  ITGA1 (116239367): integrin alpha-1 [K06480]
  ITGA2 (116239363): integrin alpha-2 [K06481]
  ITGA2B (116233844): integrin alpha-IIb isoform X1 [K06476]
  ITGA3 (116233757): integrin alpha-3 isoform X1 [K06482]
  ITGA4 (116234039): integrin alpha-4 isoform X1 [K06483]
  ITGA6 (116232854): integrin alpha-6 isoform X1 [K06485]
  ITGA7 (116235217): integrin alpha-7 isoform X1 [K06583]
  ITGA8 (116243334): integrin alpha-8 isoform X1 [K06584]
  ITGA9 (116238595): integrin alpha-9 [K06585]
  ITGA11 (116225486): integrin alpha-11 isoform X1 [K06587]
  ITGAV (116235937): integrin alpha-V [K06487]
  116240934: integrin alpha-L-like [K05718]
  ITGB1 (116244388): integrin beta-1 [K05719]
  ITGB2 (116236005): integrin beta-2 isoform X1 [K06464]
  ITGB4 (116232589): integrin beta-4 isoform X1 [K06525]
  ITGB5 (116227388): integrin beta-5 [K06588]
  ITGB6 (116232931): integrin beta-6 isoform X1 [K06589]
  ITGB8 (116227022): integrin beta-8 isoform X1 [K06591]
  SRC (116228039): proto-oncogene tyrosine-protein kinase Src-like [K05704; EC 2.7.10.2]
  ARHGAP35 (116241216): rho GTPase-activating protein 35 [K05732]
  PTK2 (116227775): focal adhesion kinase 1 isoform X1 [K05725; EC 2.7.10.2]
  BCAR1 (116243714): breast cancer anti-estrogen resistance protein 1 isoform X1 [K05726]
  CRK (116228099): adapter molecule crk isoform X1 [K04438]
  CRKL (116228476): crk-like protein isoform X1 [K04438]
  DOCK1 (116231526): dedicator of cytokinesis protein 1 isoform X1 [K13708]
  RAC1 (116237664): ras-related C3 botulinum toxin substrate 1 [K04392]
  RAC2 (116233311): ras-related C3 botulinum toxin substrate 2 isoform X1 [K07860]
  RAC3 (116232576): ras-related C3 botulinum toxin substrate 3 isoform X1 [K07861]
  KNG1 (116235415): kininogen-1 [K03898]
  BDKRB1 (116228779): B1 bradykinin receptor [K03915]
  BDKRB2 (116228872): B2 bradykinin receptor [K03916]
  CHRM2 (116226774): muscarinic acetylcholine receptor M2 [K04130]
  CHRM3 (116228478): muscarinic acetylcholine receptor M3 [K04131]
  CHRM4 (116229170): muscarinic acetylcholine receptor M4 isoform X1 [K04132]
  CHRM5 (116229311): muscarinic acetylcholine receptor M5 [K04133]
  GNG12 (116235759): guanine nucleotide-binding protein G(I)/G(S)/G(O) subunit gamma-12 [K04347]
  FGD3 (116238648): FYVE, RhoGEF and PH domain-containing protein 3 isoform X1 [K05722]
  CDC42 (116238350): cell division control protein 42 homolog isoform X1 [K04393]
  PAK1 (116233891): serine/threonine-protein kinase PAK 1 [K04409; EC 2.7.11.1]
  PAK2 (116231003): serine/threonine-protein kinase PAK 2 [K04410; EC 2.7.11.1]
  PAK3 (116229766): serine/threonine-protein kinase PAK 3 [K05733; EC 2.7.11.1]
  PAK4 (116237783): serine/threonine-protein kinase PAK 4 isoform X1 [K05734; EC 2.7.11.1]
  PAK5 (116231900): serine/threonine-protein kinase PAK 5 isoform X1 [K05736; EC 2.7.11.1]
  PAK6 (116237843): serine/threonine-protein kinase PAK 6 isoform X1 [K05735; EC 2.7.11.1]
  ARHGEF7 (116242803): rho guanine nucleotide exchange factor 7 isoform X1 [K13710]
  LIMK1 (116228209): LIM domain kinase 1 [K05743; EC 2.7.11.1]
  LIMK2 (116228441): LIM domain kinase 2 isoform X1 [K05744; EC 2.7.11.1]
  CFL2 (116229355): cofilin-2 [K05765]
  SSH2 (116228034): protein phosphatase Slingshot homolog 2 isoform X1 [K05766; EC 3.1.3.16, 3.1.3.48]
  SSH1 (116228554): protein phosphatase Slingshot homolog 1 [K05766; EC 3.1.3.16, 3.1.3.48]
  SSH3 (116243041): protein phosphatase Slingshot homolog 3 isoform X1 [K05766; EC 3.1.3.16, 3.1.3.48]
  PIP5K1C (116236175): phosphatidylinositol 4-phosphate 5-kinase type-1 gamma isoform X1 [K00889; EC 2.7.1.68]
  PIP5K1A (116238463): phosphatidylinositol 4-phosphate 5-kinase type-1 alpha isoform X1 [K00889; EC 2.7.1.68]
  PIP5K1B (116238853): phosphatidylinositol 4-phosphate 5-kinase type-1 beta isoform X1 [K00889; EC 2.7.1.68]
  PIP4K2B (116233669): phosphatidylinositol 5-phosphate 4-kinase type-2 beta [K00920; EC 2.7.1.149]
  PIP4K2C (116238876): phosphatidylinositol 5-phosphate 4-kinase type-2 gamma [K00920; EC 2.7.1.149]
  PIP4K2A (116243209): phosphatidylinositol 5-phosphate 4-kinase type-2 alpha [K00920; EC 2.7.1.149]
  PIKFYVE (116234034): 1-phosphatidylinositol 3-phosphate 5-kinase isoform X1 [K00921; EC 2.7.1.150]
  VCL (116235080): vinculin isoform X1 [K05700]
  SCIN (116227003): adseverin [K05768]
  GSN (116234357): gelsolin isoform X1 [K05768]
  CYFIP1 (116230802): cytoplasmic FMR1-interacting protein 1 isoform X1 [K05749]
  CYFIP2 (116232107): cytoplasmic FMR1-interacting protein 2 isoform X1 [K05749]
  NCKAP1 (116235924): nck-associated protein 1 isoform X1 [K05750]
  NCKAP1L (116239643): nck-associated protein 1-like [K05750]
  ABI2 (116234029): abl interactor 2 isoform X1 [K05751]
  BRK1 (116240931): protein BRICK1 [K05752]
  WASF1 (116240396): wiskott-Aldrich syndrome protein family member 1 [K05753]
  CYRIB (116227749): protein FAM49B isoform X1 [K27976]
  116229941: protein FAM49A-like [K27976]
  CYRIA (116240598): protein FAM49A isoform X1 [K27976]
  BAIAP2 (116232519): brain-specific angiogenesis inhibitor 1-associated protein 2 isoform X1 [K05627]
  WASF2 (116230096): wiskott-Aldrich syndrome protein family member 2 [K05748]
  ACTR2 (116232839): actin-related protein 2 [K17260]
  ACTR3 (116227418): actin-related protein 3 [K18584]
  ACTR3B (116238233): actin-related protein 3B isoform X1 [K18584]
  ARPC1A (116237459): actin-related protein 2/3 complex subunit 1A [K05757]
  ARPC1B (116237460): actin-related protein 2/3 complex subunit 1B [K05757]
  ARPC2 (116227334): actin-related protein 2/3 complex subunit 2 [K05758]
  ARPC3 (116228623): actin-related protein 2/3 complex subunit 3 [K05756]
  ARPC4 (116237678): actin-related protein 2/3 complex subunit 4 [K05755]
  ARPC5 (116230402): actin-related protein 2/3 complex subunit 5 [K05754]
  ARPC5L (116234399): actin-related protein 2/3 complex subunit 5-like protein [K05754]
  ACTG1 (116232509): actin, cytoplasmic 2 [K05692]
  ACTB (116237546): actin, cytoplasmic 1 [K05692]
  116244547: actin, cytoplasmic type 5 isoform X1 [K05692]
  PFN4 (116230647): profilin-4 isoform X1 [K05759]
  PFN3 (116230758): profilin-3 [K05759]
  PFN2 (116235436): profilin-2 isoform X1 [K05759]
  PFN1 (116241153): profilin-1-like [K05759]
  TMSB4X (116230750): thymosin beta-4 [K05764]
  DIAPH3 (116243324): protein diaphanous homolog 3 [K05745]
  ENAH (116230981): protein enabled homolog isoform X1 [K05746]
  WASL (116243742): neural Wiskott-Aldrich syndrome protein [K23612]
  IQGAP1 (116225543): ras GTPase-activating-like protein IQGAP1 isoform X1 [K16848]
  116238451: ras GTPase-activating-like protein IQGAP3 [K05767]
  IQGAP2 (116239894): ras GTPase-activating-like protein IQGAP2 isoform X1 [K05767]
  APC2 (116235793): adenomatous polyposis coli protein 2 [K02085]
  APC (116239722): adenomatous polyposis coli protein isoform X1 [K02085]
  ARHGEF4 (116236389): rho guanine nucleotide exchange factor 4 isoform X1 [K05769]
  SPATA13 (116244290): spermatogenesis-associated protein 13 isoform X1 [K05769]
  ROCK1 (116242203): rho-associated protein kinase 1 isoform X1 [K04514; EC 2.7.11.39]
  ROCK2 (116240378): rho-associated protein kinase 2 isoform X1 [K17388; EC 2.7.11.39]
  MYLK (116227380): myosin light chain kinase, smooth muscle isoform X1 [K00907; EC 2.7.11.18]
  MYLK2 (116227766): myosin light chain kinase 2, skeletal/cardiac muscle [K00907; EC 2.7.11.18]
  116233855: myosin light chain kinase, smooth muscle-like isoform X1 [K00907; EC 2.7.11.18]
  MYLK3 (116243997): myosin light chain kinase 3 isoform X1 [K00907; EC 2.7.11.18]
  PPP1CC (116228591): serine/threonine-protein phosphatase PP1-gamma catalytic subunit [K06269; EC 3.1.3.16]
  PPP1CB (116229780): serine/threonine-protein phosphatase PP1-beta catalytic subunit [K06269; EC 3.1.3.16]
  PPP1CA (116243020): serine/threonine-protein phosphatase PP1-alpha catalytic subunit [K06269; EC 3.1.3.16]
  PPP1R12A (116226728): protein phosphatase 1 regulatory subunit 12A isoform X1 [K06270]
  PPP1R12B (116238747): protein phosphatase 1 regulatory subunit 12B isoform X1 [K12329]
  PPP1R12C (116239627): LOW QUALITY PROTEIN: protein phosphatase 1 regulatory subunit 12C [K17457]
  MYL2 (116228589): myosin regulatory light chain 2, ventricular/cardiac muscle isoform [K10351]
  MYL9 (116236856): myosin regulatory light polypeptide 9 [K12755]
  MYL10 (116228164): myosin regulatory light chain 10 [K12756]
  116226181: myosin regulatory light chain 2, smooth muscle minor isoform [K12757]
  116226182: myosin regulatory light chain 2, smooth muscle minor isoform-like [K12757]
  MYH10 (116232668): myosin-10 isoform X1 [K10352]
  MYH9 (116233292): myosin-9 isoform X1 [K10352]
  MYH11 (116237475): myosin-11 isoform X1 [K10352]
  DIAPH2 (116229664): protein diaphanous homolog 2 [K05741]
  SLC9A1 (116230104): sodium/hydrogen exchanger 1 [K05742]
  EZR (116240927): ezrin [K08007]
  RDX (116237210): radixin isoform X1 [K05762]
  MSN (116229473): moesin isoform X1 [K05763]
  ACTN1 (116229278): alpha-actinin-1 isoform X1 [K05699]
  GIT1 (116228037): ARF GTPase-activating protein GIT1 isoform X1 [K05737]
  PXN (116228415): paxillin isoform X1 [K05760]
